MapMan bin: Protein homeostasis > ubiquitin-proteasome system > ubiquitin-fold protein conjugation > ubiquitin conjugation (ubiquitylation) > ubiquitin-ligase E3 activities > RING-domain E3 ligase activities > E3 ubiquitin ligase (DA2)
Species: Lotus japonicus
Database: MapMan bin assignment (PLAZA 5.0)
Identifier: 19.2.2.1.4.3.6
Parent bin: Protein homeostasis > ubiquitin-proteasome system > ubiquitin-fold protein conjugation > ubiquitin conjugation (ubiquitylation) > ubiquitin-ligase E3 activities > RING-domain E3 ligase activities

Genes assigned to this bin (1):
- Lj3g0011437
